Organism: Streptomyces genisteinicus. Proteins placed by automatic annotation (unreviewed entries).

Other members. Genes: efp (IAG43_04770, A0A7H0HP47)

Pathway: polypeptide chain elongation (protein biosynthesis) in Streptomyces genisteinicus.
